Glycerol fermentation in Suhomyces tanzawaensis NRRL Y-17324

Class: Polyol metabolism. Proteins placed by automatic annotation (unreviewed entries).

Sub-pathway: glycerone phosphate from glycerol (oxidative route)
Step 2 of 2: glycerone kinase (EC 2.7.1.29); triokinase (EC 2.7.1.28). Genes: CANTADRAFT_335310 (A0A1E4SBH1)
  dihydroxyacetone + ATP = dihydroxyacetone phosphate + ADP + H(+) [RHEA:15773]
  D-glyceraldehyde + ATP = D-glyceraldehyde 3-phosphate + ADP + H(+) [RHEA:13941]
